Lipid metabolism > glycerolipid biosynthesis > phosphatidate > plastidial phosphatidate biosynthesis
Sequoiadendron giganteum, MapMan bin assignment (PLAZA 5.0)

Identifier: 5.2.1.1
Parent bin: Lipid metabolism > glycerolipid biosynthesis > phosphatidate
Child terms with annotated genes: Lipid metabolism > glycerolipid biosynthesis > phosphatidate > plastidial phosphatidate biosynthesis > dihydroxyacetone phosphate reductase (SFD1) (1); Lipid metabolism > glycerolipid biosynthesis > phosphatidate > plastidial phosphatidate biosynthesis > glycerol-3-phosphate acyltransferase (ATS1) (1)

Lipid metabolism > glycerolipid biosynthesis > phosphatidate > plastidial phosphatidate biosynthesis > dihydroxyacetone phosphate reductase (SFD1) (1):
SEGI_14609

Lipid metabolism > glycerolipid biosynthesis > phosphatidate > plastidial phosphatidate biosynthesis > glycerol-3-phosphate acyltransferase (ATS1) (1):
SEGI_02196
